Organism: Flavobacterium johnsoniae. Proteins placed by automatic annotation (unreviewed entries).

Sub-pathway: 3-deoxy-D-manno-octulosonate from D-ribulose 5-phosphate
Step 2 of 3: 3-deoxy-8-phosphooctulonate synthase (EC 2.5.1.55). Genes: BKM63_14705 (A0A1J7C7U5)
  D-arabinose 5-phosphate + phosphoenolpyruvate + H2O = 3-deoxy-alpha-D-manno-2-octulosonate-8-phosphate + phosphate [RHEA:14053]

Pathway: 3-deoxy-D-manno-octulosonate biosynthesis (carbohydrate biosynthesis) in Flavobacterium johnsoniae.
